CDP-diacylglycerol biosynthesis in Beauveria brongniartii RCEF 3172

Class: Phospholipid metabolism. Proteins placed by automatic annotation (unreviewed entries).

Sub-pathway: CDP-diacylglycerol from sn-glycerol 3-phosphate
Step 3 of 3: phosphatidate cytidylyltransferase (EC 2.7.7.41). Genes: BBO_07181 (A0A166ZRB4)
  a 1,2-diacyl-sn-glycero-3-phosphate + CTP + H(+) = a CDP-1,2-diacyl-sn-glycerol + diphosphate [RHEA:16229]

Not placed at a step:
Other members. Genes: BBO_07994 (A0A166S7Z0)
